Protein glycosylation in Endocarpon pusillum Z07020

Class: Protein modification. Proteins placed by automatic annotation (unreviewed entries).

Member: UDP-N-acetylglucosamine--dolichyl-phosphate N-acetylglucosaminephosphotransferase (EC 2.7.8.15). Genes: EPUS_02285 (U1GXA5)
  a di-trans,poly-cis-dolichyl phosphate + UDP-N-acetyl-alpha-D-glucosamine = an N-acetyl-alpha-D-glucosaminyl-diphospho-di-trans,poly-cis-dolichol + UMP [RHEA:13289]
Member: dolichyldiphosphatase (EC 3.6.1.43). Genes: EPUS_00294 (U1FYW2)
  a di-trans,poly-cis-dolichyl diphosphate + H2O = a di-trans,poly-cis-dolichyl phosphate + phosphate + H(+) [RHEA:14385]
Member: dolichyl-phosphate-mannose--protein mannosyltransferase (EC 2.4.1.109). Genes: EPUS_05616 (U1FUJ3)
  a di-trans,poly-cis-dolichyl beta-D-mannosyl phosphate + L-seryl-[protein] = 3-O-(alpha-D-mannosyl)-L-seryl-[protein] + a di-trans,poly-cis-dolichyl phosphate + H(+) [RHEA:17377]
  a di-trans,poly-cis-dolichyl beta-D-mannosyl phosphate + L-threonyl-[protein] = 3-O-(alpha-D-mannosyl)-L-threonyl-[protein] + a di-trans,poly-cis-dolichyl phosphate + H(+) [RHEA:53396]
Member: dolichyl-phosphate beta-D-mannosyltransferase (EC 2.4.1.83). Genes: EPUS_01714 (U1HRM9)
  a di-trans,poly-cis-dolichyl phosphate + GDP-alpha-D-mannose = a di-trans,poly-cis-dolichyl beta-D-mannosyl phosphate + GDP [RHEA:21184]
Member: dolichyl-diphosphooligosaccharide--protein glycotransferase (EC 2.4.99.18). Genes: EPUS_05621 (U1FUJ8)
  a di-trans,poly-cis-dolichyl diphosphooligosaccharide + L-asparaginyl-[protein] = N(4)-(oligosaccharide-(1->4)-N-acetyl-beta-D-glucosaminyl-(1->4)-N-acetyl-beta-D-glucosaminyl)-L-asparaginyl-[protein] + a di-trans,poly-cis-dolichyl diphosphate + H(+) [RHEA:22980]
Member: GDP-Man:Man2GlcNAc2-PP-dolichol alpha-1,6-mannosyltransferase (EC 2.4.1.257); GDP-Man:Man1GlcNAc2-PP-dolichol alpha-1,3-mannosyltransferase (EC 2.4.1.132). Genes: EPUS_02074 (U1GA54)
  an alpha-D-Man-(1->3)-beta-D-Man-(1->4)-beta-D-GlcNAc-(1->4)-alpha-D-GlcNAc-diphospho-di-trans,poly-cis-dolichol + GDP-alpha-D-mannose = an alpha-D-Man-(1->3)-[alpha-D-Man-(1->6)]-beta-D-Man-(1->4)-beta-D-GlcNAc-(1->4)-alpha-D-GlcNAc-diphospho-di-trans,poly-cis-dolichol + GDP + H(+) [RHEA:29519]
  a beta-D-Man-(1->4)-beta-D-GlcNAc-(1->4)-alpha-D-GlcNAc-diphospho-di-trans,poly-cis-dolichol + GDP-alpha-D-mannose = an alpha-D-Man-(1->3)-beta-D-Man-(1->4)-beta-D-GlcNAc-(1->4)-alpha-D-GlcNAc-diphospho-di-trans,poly-cis-dolichol + GDP + H(+) [RHEA:29515]
Member: GDP-Man:Man3GlcNAc2-PP-dolichol alpha-1,2-mannosyltransferase (EC 2.4.1.131). Genes: EPUS_08511 (U1HDI3)
  an alpha-D-Man-(1->3)-[alpha-D-Man-(1->6)]-beta-D-Man-(1->4)-beta-D-GlcNAc-(1->4)-alpha-D-GlcNAc-diphospho-di-trans,poly-cis-dolichol + 2 GDP-alpha-D-mannose = an alpha-D-Man-(1->2)-alpha-D-Man-(1->2)-alpha-D-Man-(1->3)-[alpha-D-Man-(1->6)]-beta-D-Man-(1->4)-beta-D-GlcNAc-(1->4)-alpha-D-GlcNAc-diphospho-di-trans,poly-cis-dolichol + 2 GDP + 2 H(+) [RHEA:29523]
Member: dolichyl-P-Glc:Glc2Man9GlcNAc2-PP-dolichol alpha-1,2-glucosyltransferase (EC 2.4.1.256). Genes: EPUS_01889 (U1HKS5)
  an alpha-D-Glc-(1->3)-alpha-D-Glc-(1->3)-alpha-D-Man-(1->2)-alpha-D-Man-(1->2)-alpha-D-Man-(1->3)-[alpha-D-Man-(1->2)-alpha-D-Man-(1->3)-[alpha-D-Man-(1->2)-alpha-D-Man-(1->6)]-alpha-D-Man-(1->6)]-beta-D-Man-(1->4)-beta-D-GlcNAc-(1->4)-alpha-D-GlcNAc-diphospho-di-trans,poly-cis-dolichol + a di-trans,poly-cis-dolichyl beta-D-glucosyl phosphate = a alpha-D-Glc-(1->2)-alpha-D-Glc-(1->3)-alpha-D-Glc-(1->3)-alpha-D-Man-(1->2)-alpha-D-Man-(1->2)-alpha-D-Man-(1->3)-[alpha-D-Man-(1->2)-alpha-D-Man-(1->3)-[alpha-D-Man-(1->2)-alpha-D-Man-(1->6)]-alpha-D-Man-(1->6)]-beta-D-Man-(1->4)-beta-D-GlcNAc-(1->4)-alpha-D-GlcNAc-diphospho-di-trans,poly-cis-dolichol + a di-trans,poly-cis-dolichyl phosphate + H(+) [RHEA:29543]
Member: dolichyl-P-Glc:Glc1Man9GlcNAc2-PP-dolichol alpha-1,3-glucosyltransferase (EC 2.4.1.265). Genes: EPUS_05209 (U1HJI0)
  an alpha-D-Glc-(1->3)-alpha-D-Man-(1->2)-alpha-D-Man-(1->2)-alpha-D-Man-(1->3)-[alpha-D-Man-(1->2)-alpha-D-Man-(1->3)-[alpha-D-Man-(1->2)-alpha-D-Man-(1->6)]-alpha-D-Man-(1->6)]-beta-D-Man-(1->4)-beta-D-GlcNAc-(1->4)-alpha-D-GlcNAc-diphospho-di-trans,poly-cis-dolichol + a di-trans,poly-cis-dolichyl beta-D-glucosyl phosphate = an alpha-D-Glc-(1->3)-alpha-D-Glc-(1->3)-alpha-D-Man-(1->2)-alpha-D-Man-(1->2)-alpha-D-Man-(1->3)-[alpha-D-Man-(1->2)-alpha-D-Man-(1->3)-[alpha-D-Man-(1->2)-alpha-D-Man-(1->6)]-alpha-D-Man-(1->6)]-beta-D-Man-(1->4)-beta-D-GlcNAc-(1->4)-alpha-D-GlcNAc-diphospho-di-trans,poly-cis-dolichol + a di-trans,poly-cis-dolichyl phosphate + H(+) [RHEA:31307]
Member: ditrans,polycis-polyprenyl diphosphate synthase [(2E,6E)-farnesyl diphosphate specific] (EC 2.5.1.87). Genes: EPUS_00437 (U1HMK9)
  n isopentenyl diphosphate + (2E,6E)-farnesyl diphosphate = a di-trans,poly-cis-polyprenyl diphosphate + n diphosphate [RHEA:53008]
Member: dolichyl-phosphate-mannose--protein mannosyltransferase (EC 2.4.1.109). Genes: EPUS_09086 (U1GGS2)
  a di-trans,poly-cis-dolichyl beta-D-mannosyl phosphate + L-threonyl-[protein] = 3-O-(alpha-D-mannosyl)-L-threonyl-[protein] + a di-trans,poly-cis-dolichyl phosphate + H(+) [RHEA:53396]
  a di-trans,poly-cis-dolichyl beta-D-mannosyl phosphate + L-seryl-[protein] = 3-O-(alpha-D-mannosyl)-L-seryl-[protein] + a di-trans,poly-cis-dolichyl phosphate + H(+) [RHEA:17377]
Member: mannosyl-oligosaccharide 1,2-alpha-mannosidase (EC 3.2.1.113). Genes: EPUS_00414 (U1GES5)
  N(4)-(alpha-D-Man-(1->2)-alpha-D-Man-(1->2)-alpha-D-Man-(1->3)-[alpha-D-Man-(1->2)-alpha-D-Man-(1->3)-[alpha-D-Man-(1->2)-alpha-D-Man-(1->6)]-alpha-D-Man-(1->6)]-beta-D-Man-(1->4)-beta-D-GlcNAc-(1->4)-beta-D-GlcNAc)-L-asparaginyl-[protein] (N-glucan mannose isomer 9A1,2,3B1,2,3) + 4 H2O = N(4)-(alpha-D-Man-(1->3)-[alpha-D-Man-(1->3)-[alpha-D-Man-(1->6)]-alpha-D-Man-(1->6)]-beta-D-Man-(1->4)-beta-D-GlcNAc-(1->4)-beta-D-GlcNAc)-L-asparaginyl-[protein] (N-glucan mannose isomer 5A1,2) + 4 beta-D-mannose [RHEA:56008]
  N(4)-(alpha-D-Man-(1->2)-alpha-D-Man-(1->2)-alpha-D-Man-(1->3)-[alpha-D-Man-(1->3)-[alpha-D-Man-(1->2)-alpha-D-Man-(1->6)]-alpha-D-Man-(1->6)]-beta-D-Man-(1->4)-beta-D-GlcNAc-(1->4)-beta-D-GlcNAc)-L-asparaginyl-[protein] (N-glucan mannose isomer 8A1,2,3B1,3) + 3 H2O = N(4)-(alpha-D-Man-(1->3)-[alpha-D-Man-(1->3)-[alpha-D-Man-(1->6)]-alpha-D-Man-(1->6)]-beta-D-Man-(1->4)-beta-D-GlcNAc-(1->4)-beta-D-GlcNAc)-L-asparaginyl-[protein] (N-glucan mannose isomer 5A1,2) + 3 beta-D-mannose [RHEA:56028]
Member: polyprenal reductase (EC 1.3.1.94). Genes: EPUS_07454 (U1HS40)
  a di-trans,poly-cis-dolichal + NADP(+) = a di-trans,poly-cis-polyprenal + NADPH + H(+) [RHEA:80727]
Other members. Genes: EPUS_01802 (U1G3K9), EPUS_05058 (U1G6H7), EPUS_09196 (U1G6X0), EPUS_00850 (U1G831), EPUS_05428 (U1GDU0), EPUS_00866 (U1GMX1), EPUS_01995 (U1GPR3), EPUS_00100 (U1GSF0), EPUS_07160 (U1HI92), EPUS_00257 (U1HIN9), EPUS_01311 (U1HYJ3), EPUS_07305 (U1HZR7)
